Pathway: Glycerophospholipid metabolism - Pandoraea sp. NE5
KEGG pathway pann00564
Organism: Pandoraea sp. NE5 (Prokaryotes > Bacteria > Betaproteobacteria > Pandoraea)
Projected from a reference pathway through KEGG orthologs, so not all of it need apply to this organism.
Class: Metabolism > Lipid metabolism

Phosphatidylethanolamine (PE) biosynthesis, PA => PS => PE (module M00093, complete in this genome)
Step 1: Phosphatidate => CDP-diacylglycerol. CTP + Phosphatidate <=> Diphosphate + CDP-diacylglycerol (R01799, EC 2.7.7.41). Catalysed by phosphatidate cytidylyltransferase: PanNE5_39090.
Step 2: CDP-diacylglycerol => Phosphatidylserine. CDP-diacylglycerol + L-Serine <=> CMP + Phosphatidylserine (R01800, EC 2.7.8.8). Catalysed by CDP-diacylglycerol---serine O-phosphatidyltransferase: PanNE5_32550.
Step 3: Phosphatidylserine => Phosphatidylethanolamine. Phosphatidylserine <=> Phosphatidylethanolamine + CO2 (R02055, EC 4.1.1.65). Catalysed by phosphatidylserine decarboxylase: psd (PanNE5_32540).

Further reactions
- 1,2-Diacyl-sn-glycerol => Phosphatidate. ATP + 1,2-Diacyl-sn-glycerol <=> ADP + Phosphatidate (R02240, EC 2.7.1.107). Catalysed by diacylglycerol kinase (ATP): PanNE5_32420.
- sn-Glycero-3-phosphocholine => sn-Glycerol 3-phosphate + Choline. sn-Glycero-3-phosphocholine + H2O <=> Choline + sn-Glycerol 3-phosphate (R01030, EC 3.1.4.46). Catalysed by glycerophosphoryl diester phosphodiesterase: ugpQ (PanNE5_25040).
- sn-Glycerol 3-phosphate <=> Glycerone phosphate. sn-Glycerol 3-phosphate + NAD+ <=> Glycerone phosphate + NADH + H+ (R00842, EC 1.1.1.94). Catalysed by glycerol-3-phosphate dehydrogenase (NAD(P)+): gpsA (PanNE5_09010).
- 1-Acyl-sn-glycerol 3-phosphate => Phosphatidate. Phosphatidate + CoA <=> 1-Acyl-sn-glycerol 3-phosphate + Acyl-CoA (R02241, EC 2.3.1.51). Catalysed by 1-acyl-sn-glycerol-3-phosphate acyltransferase: PanNE5_20730, PanNE5_21290.
- sn-Glycerol 3-phosphate <=> Glycerone phosphate. sn-Glycerol 3-phosphate + NADP+ <=> Glycerone phosphate + NADPH + H+ (R00844, EC 1.1.1.94). Catalysed by glycerol-3-phosphate dehydrogenase (NAD(P)+): gpsA.
- sn-Glycerol 3-phosphate <=> Glycerone phosphate. sn-Glycerol 3-phosphate + FAD <=> Glycerone phosphate + FADH2 (R00848, EC 1.1.5.3). Catalysed by glycerol-3-phosphate dehydrogenase: glpD (PanNE5_30890).
- sn-Glycerol 3-phosphate => 1-Acyl-sn-glycerol 3-phosphate. Acyl phosphate + sn-Glycerol 3-phosphate <=> 1-Acyl-sn-glycerol 3-phosphate + Orthophosphate (R12241, EC 2.3.1.275). Catalysed by acyl phosphate:glycerol-3-phosphate acyltransferase: plsY (PanNE5_23800).
- sn-Glycero-3-phosphoethanolamine => Ethanolamine + sn-Glycerol 3-phosphate. sn-Glycero-3-phosphoethanolamine + H2O <=> Ethanolamine + sn-Glycerol 3-phosphate (R01470, EC 3.1.4.46). Catalysed by glycerophosphoryl diester phosphodiesterase: ugpQ.
- CDP-diacylglycerol => Phosphatidylglycerophosphate. CDP-diacylglycerol + sn-Glycerol 3-phosphate <=> CMP + Phosphatidylglycerophosphate (R01801, EC 2.7.8.5). Catalysed by CDP-diacylglycerol---glycerol-3-phosphate 3-phosphatidyltransferase: pgsA (PanNE5_22660).
- Phosphatidylglycerol => Cardiolipin. 2 Phosphatidylglycerol <=> Cardiolipin + Glycerol (R07390, EC 2.7.8.-). Catalysed by cardiolipin synthase A/B: clsB (PanNE5_06030), clsA (PanNE5_39280).
- Phosphatidylglycerol => Cardiolipin. Phosphatidylglycerol + Phosphatidylethanolamine <=> Cardiolipin + Ethanolamine (R11062, EC 2.7.8.-). Catalysed by cardiolipin synthase C: family.

Other genes on the map
- PanNE5_20340: phosphatidylglycerophosphatase
- PanNE5_17130: phospholipase

Modules complete in this genome
- Phosphatidylethanolamine (PE) biosynthesis, PA => PS => PE (M00093)
